beta-Alanine metabolism - Trichophyton verrucosum
KEGG pathway tve00410
Organism: Trichophyton verrucosum (Eukaryotes > Fungi > Ascomycetes > Eurotiomycetes)
Genes are placed on KEGG's reference pathway by orthology. The organism may not use every step.
Class: Metabolism > Metabolism of other amino acids

Malonate semialdehyde pathway, propanoyl-CoA => acetyl-CoA (module M00013, complete in this genome):
1. Propanoyl-CoA <=> Propenoyl-CoA. Propanoyl-CoA + Oxygen <=> Propenoyl-CoA + Hydrogen peroxide (R12356, EC 1.3.3.6). Catalysed by acyl-CoA oxidase: TRV_04366.
2. Propenoyl-CoA <=> 3-Hydroxypropionyl-CoA. 3-Hydroxypropionyl-CoA <=> Propenoyl-CoA + H2O (R03045, EC 4.2.1.17, 4.2.1.-). Catalysed by enoyl-CoA hydratase: TRV_06208; multifunctional beta-oxidation protein: TRV_00992.
3. 3-Hydroxypropionyl-CoA <=> 3-Hydroxypropanoate. 3-Hydroxypropanoate + CoA <=> 3-Hydroxypropionyl-CoA + H2O (R03158, EC 3.1.2.4). Catalysed by 3-hydroxyisobutyryl-CoA hydrolase: TRV_02881.
4. 3-Hydroxypropanoate <=> 3-Oxopropanoate. 3-Hydroxypropanoate + NAD+ <=> 3-Oxopropanoate + NADH + H+ (R01608, EC 1.1.1.59). Catalysed by 3-hydroxyisobutyrate/3-hydroxypropionate dehydrogenase: TRV_06555.
5. 3-Oxopropanoate => Acetyl-CoA. 3-Oxopropanoate + CoA + NAD+ <=> Acetyl-CoA + CO2 + NADH + H+ (R00705, EC 1.2.1.18, 1.2.1.27). Catalysed by malonate-semialdehyde dehydrogenase (acetylating) / methylmalonate-semialdehyde dehydrogenase: TRV_01646. Alternatively: 3-Oxopropanoate + CoA + NADP+ <=> Acetyl-CoA + CO2 + NADPH + H+ (R00706, EC 1.2.1.18). Catalysed by malonate-semialdehyde dehydrogenase (acetylating) / methylmalonate-semialdehyde dehydrogenase: TRV_01646.

Further reactions:
* beta-Alanine <=> 3-Oxopropanoate. beta-Alanine + 2-Oxoglutarate <=> 3-Oxopropanoate + L-Glutamate (R00908, EC 2.6.1.19). Catalysed by 4-aminobutyrate aminotransferase / (S)-3-amino-2-methylpropionate transaminase: TRV_04898.
* L-Aspartate => beta-Alanine. L-Aspartate <=> beta-Alanine + CO2 (R00489, EC 4.1.1.15). Catalysed by glutamate decarboxylase: TRV_01358, TRV_03860, TRV_05598.
* Spermine => Spermidine + 3-Aminopropanal. Spermine + Oxygen + H2O <=> Spermidine + 3-Aminopropanal + Hydrogen peroxide (R09076, EC 1.5.3.16). Catalysed by polyamine oxidase: TRV_03400.
* 3-Aminopropanal => beta-Alanine. 3-Aminopropanal + NAD+ + H2O <=> beta-Alanine + NADH + H+ (R00904, EC 1.2.1.3). Catalysed by aldehyde dehydrogenase (NAD+): TRV_00129, TRV_03424.
* Spermidine => 1,3-Diaminopropane + 4-Aminobutyraldehyde. Spermidine + Oxygen + H2O <=> 1,3-Diaminopropane + 4-Aminobutyraldehyde + Hydrogen peroxide (R01914, EC 1.5.3.14). Catalysed by polyamine oxidase: TRV_03400.
* 4-Aminobutyraldehyde => 4-Aminobutanoate. 4-Aminobutyraldehyde + NAD+ + H2O <=> 4-Aminobutanoate + NADH + H+ (R02549, EC 1.2.1.3). Catalysed by aldehyde dehydrogenase (NAD+): TRV_00129, TRV_03424.
* 1,3-Diaminopropane => 3-Aminopropanal. 1,3-Diaminopropane + Oxygen + H2O <=> 3-Aminopropanal + Ammonia + Hydrogen peroxide (R03139, EC 1.4.3.21). Catalysed by primary-amine oxidase: TRV_05381, TRV_07431.

Modules complete in this genome:
* Malonate semialdehyde pathway, propanoyl-CoA => acetyl-CoA (M00013)
